Organism: Rhodobacter aestuarii. Proteins placed by automatic annotation (unreviewed entries).

Sub-pathway: IMP from 5-formamido-1-(5-phospho-D-ribosyl)imidazole-4-carboxamide
Step 1 of 1: IMP cyclohydrolase (EC 3.5.4.10); phosphoribosylaminoimidazolecarboxamide formyltransferase (EC 2.1.2.3). Genes: purH (SAMN05421580_11183, A0A1N7PUR6)
  IMP + H2O = 5-formamido-1-(5-phospho-D-ribosyl)imidazole-4-carboxamide [RHEA:18445]
  (6R)-10-formyltetrahydrofolate + 5-amino-1-(5-phospho-beta-D-ribosyl)imidazole-4-carboxamide = 5-formamido-1-(5-phospho-D-ribosyl)imidazole-4-carboxamide + (6S)-5,6,7,8-tetrahydrofolate [RHEA:22192]

Sub-pathway: N(1)-(5-phospho-D-ribosyl)glycinamide from 5-phospho-alpha-D-ribose 1-diphosphate
Step 1 of 2: amidophosphoribosyltransferase (EC 2.4.2.14). Genes: purF (SAMN05421580_10868, A0A1N7NPZ3)
  5-phospho-beta-D-ribosylamine + L-glutamate + diphosphate = 5-phospho-alpha-D-ribose 1-diphosphate + L-glutamine + H2O [RHEA:14905]
Step 2 of 2: phosphoribosylamine--glycine ligase (EC 6.3.4.13). Genes: purD (SAMN05421580_108104, A0A1N7NRN3)
  5-phospho-beta-D-ribosylamine + glycine + ATP = N(1)-(5-phospho-beta-D-ribosyl)glycinamide + ADP + phosphate + H(+) [RHEA:17453]

Sub-pathway: N(2)-formyl-N(1)-(5-phospho-D-ribosyl)glycinamide from N(1)-(5-phospho-D-ribosyl)glycinamide (10-formyl THF route)
Step 1 of 1: phosphoribosylglycinamide formyltransferase 1 (EC 2.1.2.2). Genes: purN (SAMN05421580_109119, A0A1N7P7Y7)
  N(1)-(5-phospho-beta-D-ribosyl)glycinamide + (6R)-10-formyltetrahydrofolate = N(2)-formyl-N(1)-(5-phospho-beta-D-ribosyl)glycinamide + (6S)-5,6,7,8-tetrahydrofolate + H(+) [RHEA:15053]

Sub-pathway: 5-amino-1-(5-phospho-D-ribosyl)imidazole from N(2)-formyl-N(1)-(5-phospho-D-ribosyl)glycinamide
Step 1 of 2: phosphoribosylformylglycinamidine synthase (EC 6.3.5.3). Genes: purL (SAMN05421580_107239, A0A1N7NG61), purS (SAMN05421580_108155, A0A1N7NUZ3)
  N(2)-formyl-N(1)-(5-phospho-beta-D-ribosyl)glycinamide + L-glutamine + ATP + H2O = 2-formamido-N(1)-(5-O-phospho-beta-D-ribosyl)acetamidine + L-glutamate + ADP + phosphate + H(+) [RHEA:17129]
Step 1 of 2: phosphoribosylformylglycinamidine synthase (EC 6.3.5.3); glutaminase (EC 3.5.1.2). Genes: purQ (SAMN05421580_108156, A0A1N7NV09)
  N(2)-formyl-N(1)-(5-phospho-beta-D-ribosyl)glycinamide + L-glutamine + ATP + H2O = 2-formamido-N(1)-(5-O-phospho-beta-D-ribosyl)acetamidine + L-glutamate + ADP + phosphate + H(+) [RHEA:17129]
  L-glutamine + H2O = L-glutamate + NH4(+) [RHEA:15889]
Step 2 of 2: phosphoribosylformylglycinamidine cyclo-ligase (EC 6.3.3.1). Genes: purM (SAMN05421580_109118, A0A1N7P7I3)
  2-formamido-N(1)-(5-O-phospho-beta-D-ribosyl)acetamidine + ATP = 5-amino-1-(5-phospho-beta-D-ribosyl)imidazole + ADP + phosphate + H(+) [RHEA:23032]

Sub-pathway: 5-amino-1-(5-phospho-D-ribosyl)imidazole-4-carboxylate from 5-amino-1-(5-phospho-D-ribosyl)imidazole (N5-CAIR route)
Step 1 of 2: 5-(carboxyamino)imidazole ribonucleotide synthase (EC 6.3.4.18). Genes: purK (SAMN05421580_10691, A0A1N7MPC8)
  5-amino-1-(5-phospho-beta-D-ribosyl)imidazole + hydrogencarbonate + ATP = 5-carboxyamino-1-(5-phospho-D-ribosyl)imidazole + ADP + phosphate + 2 H(+) [RHEA:19317]
Step 2 of 2: 5-(carboxyamino)imidazole ribonucleotide mutase (EC 5.4.99.18). Genes: purE (SAMN05421580_10690, A0A1N7MPL8)
  5-carboxyamino-1-(5-phospho-D-ribosyl)imidazole + H(+) = 5-amino-1-(5-phospho-D-ribosyl)imidazole-4-carboxylate [RHEA:13193]

Sub-pathway: 5-amino-1-(5-phospho-D-ribosyl)imidazole-4-carboxamide from 5-amino-1-(5-phospho-D-ribosyl)imidazole-4-carboxylate
Step 1 of 2: phosphoribosylaminoimidazolesuccinocarboxamide synthase (EC 6.3.2.6). Genes: purC (SAMN05421580_108154, A0A1N7NUX3)
  5-amino-1-(5-phospho-D-ribosyl)imidazole-4-carboxylate + L-aspartate + ATP = (2S)-2-[5-amino-1-(5-phospho-beta-D-ribosyl)imidazole-4-carboxamido]succinate + ADP + phosphate + 2 H(+) [RHEA:22628]
Step 2 of 2: adenylosuccinate lyase (EC 4.3.2.2). Genes: SAMN05421580_105122 (A0A1N7M546)
  (2S)-2-[5-amino-1-(5-phospho-beta-D-ribosyl)imidazole-4-carboxamido]succinate = 5-amino-1-(5-phospho-beta-D-ribosyl)imidazole-4-carboxamide + fumarate [RHEA:23920]
  N(6)-(1,2-dicarboxyethyl)-AMP = fumarate + AMP [RHEA:16853]

Sub-pathway: formate from 10-formyl-5,6,7,8-tetrahydrofolate
Step 1 of 1: formyltetrahydrofolate deformylase (EC 3.5.1.10). Genes: purU (SAMN05421580_101363, A0A1N7J5H5)
  (6R)-10-formyltetrahydrofolate + H2O = (6S)-5,6,7,8-tetrahydrofolate + formate + H(+) [RHEA:19833]

Pathway: IMP biosynthesis via de novo pathway (purine metabolism) in Rhodobacter aestuarii.
